Arginine biosynthesis in Lysobacter enzymogenes M497-1

Genome GCF_002355975.1 (Gammaproteobacteria); 10 of 12 orthologous groups present.

- ArgA, N-acetylglutamate synthase (COG1246; EC 2.3.1.1): LEN_RS09130 (WP_096377518.1, 323 aa), LEN_RS15145 (WP_096378998.1, 160 aa)
  L-glutamate + acetyl-CoA = N-acetyl-L-glutamate + CoA + H(+)
- ArgC, N-acetyl-gamma-glutamylphosphate reductase (COG0002; EC 1.2.1.38): LEN_RS15520 (WP_096379057.1, 323 aa)
  N-acetyl-L-glutamate 5-semialdehyde + phosphate + NADP(+) = N-acetyl-L-glutamyl 5-phosphate + NADPH + H(+)
- ArgD, Acetylornithine aminotransferase (COG0160; EC 2.6.1.11): LEN_RS01025 (WP_096376305.1, 484 aa)
  N(2)-acetyl-L-ornithine + 2-oxoglutarate = N-acetyl-L-glutamate 5-semialdehyde + L-glutamate
- ArgD, Acetylornithine aminotransferase (COG4992; EC 2.6.1.11;EC 2.6.1.17): LEN_RS07920 (WP_096377309.1, 499 aa), LEN_RS20195 (WP_096380307.1, 406 aa)
  N(2)-acetyl-L-ornithine + 2-oxoglutarate = N-acetyl-L-glutamate 5-semialdehyde + L-glutamate; N-succinyl-(2S,6S)-2,6-diaminopimelate + 2-oxoglutarate = (S)-2-succinylamino-6-oxoheptanedioate + L-glutamate
- ArgE, Acetylornithine deacetylase (COG0624; EC 3.5.1.16): LEN_RS04020 (WP_096376761.1, 480 aa), LEN_RS08640 (WP_096377412.1, 382 aa), LEN_RS15535 (WP_096379060.1, 364 aa), LEN_RS18205 (WP_096383674.1, 497 aa), LEN_RS20205 (WP_096380312.1, 525 aa)
  N(2)-acetyl-L-ornithine + H2O = L-ornithine + acetate
- CarA, Carbamoylphosphate synthase small subunit (COG0505; EC 6.3.5.5): LEN_RS13855 (WP_096378790.1, 376 aa)
  hydrogencarbonate + L-glutamine + 2 ATP + H2O = carbamoyl phosphate + L-glutamate + 2 ADP + phosphate + 2 H(+)
- CarB, Carbamoylphosphate synthase large subunit (COG0458; EC 6.3.5.5): LEN_RS13845 (WP_096378788.1, 1081 aa)
  hydrogencarbonate + L-glutamine + 2 ATP + H2O = carbamoyl phosphate + L-glutamate + 2 ADP + phosphate + 2 H(+)
- ArgF, Ornithine carbamoyltransferase (COG0078; EC 2.1.3.3): LEN_RS15545 (WP_096379062.1, 334 aa)
  carbamoyl phosphate + L-ornithine = L-citrulline + phosphate + H(+)
- ArgG, Argininosuccinate synthase (COG0137; EC 6.3.4.5): LEN_RS15540 (WP_096379061.1, 398 aa)
  L-citrulline + L-aspartate + ATP = 2-(N(omega)-L-arginino)succinate + AMP + diphosphate + H(+)
- ArgH, Argininosuccinate lyase (COG0165; EC 4.3.2.1): LEN_RS15510 (WP_096379055.1, 429 aa)
  2-(N(omega)-L-arginino)succinate = fumarate + L-arginine
Not found in this genome: ArgJ (COG1364), ArgB (COG0548)
